Pathway: Lysine biosynthesis - Acetobacterium wieringae
KEGG pathway awi00300
Organism: Acetobacterium wieringae (Prokaryotes > Bacteria > Clostridia > Acetobacterium)
Genes are placed on KEGG's reference pathway by orthology. The organism may not use every step.
Only part of this genome's gene assignments is listed here.
Class: Metabolism > Amino acid metabolism

[Lysine biosynthesis, succinyl-DAP pathway, aspartate => lysine (module M00016, partly present)]
Step 1: L-Aspartate => 4-Phospho-L-aspartate. ATP + L-Aspartate <=> ADP + 4-Phospho-L-aspartate (R00480, EC 2.7.2.4). Catalysed by aspartate kinase: CHL1_000258, CHL1_001864.
Step 2: 4-Phospho-L-aspartate => L-Aspartate 4-semialdehyde. L-Aspartate 4-semialdehyde + Orthophosphate + NADP+ <=> 4-Phospho-L-aspartate + NADPH + H+ (R02291, EC 1.2.1.11). Catalysed by aspartate-semialdehyde dehydrogenase: CHL1_001861.
Step 3: L-Aspartate 4-semialdehyde => (2S,4S)-4-Hydroxy-2,3,4,5-tetrahydrodipicolinate. L-Aspartate 4-semialdehyde + Pyruvate <=> (2S,4S)-4-Hydroxy-2,3,4,5-tetrahydrodipicolinate + H2O (R10147, EC 4.3.3.7). Catalysed by 4-hydroxy-tetrahydrodipicolinate synthase: dapA (CHL1_001862).
Step 4: (2S,4S)-4-Hydroxy-2,3,4,5-tetrahydrodipicolinate => 2,3,4,5-Tetrahydrodipicolinate. 2,3,4,5-Tetrahydrodipicolinate + NAD+ + H2O <=> (2S,4S)-4-Hydroxy-2,3,4,5-tetrahydrodipicolinate + NADH + H+ (R04198, EC 1.17.1.8). Catalysed by 4-hydroxy-tetrahydrodipicolinate reductase: dapB (CHL1_001863). Alternatively: 2,3,4,5-Tetrahydrodipicolinate + NADP+ + H2O <=> (2S,4S)-4-Hydroxy-2,3,4,5-tetrahydrodipicolinate + NADPH + H+ (R04199, EC 1.17.1.8). Catalysed by 4-hydroxy-tetrahydrodipicolinate reductase: dapB.
Step 5: 2,3,4,5-Tetrahydrodipicolinate => N-Succinyl-2-L-amino-6-oxoheptanedioate. Reaction R04365.
Step 6: N-Succinyl-2-L-amino-6-oxoheptanedioate <=> N-Succinyl-LL-2,6-diaminoheptanedioate. N-Succinyl-LL-2,6-diaminoheptanedioate + 2-Oxoglutarate <=> N-Succinyl-2-L-amino-6-oxoheptanedioate + L-Glutamate (R04475, EC 2.6.1.17). Catalysed by acetylornithine/N-succinyldiaminopimelate aminotransferase: CHL1_000387, CHL1_001595, CHL1_002516.
Step 7: N-Succinyl-LL-2,6-diaminoheptanedioate => LL-2,6-Diaminoheptanedioate. N-Succinyl-LL-2,6-diaminoheptanedioate + H2O <=> Succinate + LL-2,6-Diaminoheptanedioate (R02734, EC 3.5.1.18). Catalysed by succinyl-diaminopimelate desuccinylase: CHL1_000038.
Step 8: LL-2,6-Diaminoheptanedioate <=> meso-2,6-Diaminoheptanedioate. Reaction R02735.
Step 9: meso-2,6-Diaminoheptanedioate => L-Lysine. meso-2,6-Diaminoheptanedioate <=> L-Lysine + CO2 (R00451, EC 4.1.1.20). Catalysed by diaminopimelate decarboxylase: CHL1_002004.

[Further reactions]
  2,3,4,5-Tetrahydrodipicolinate <=> LL-2,6-Diaminoheptanedioate. LL-2,6-Diaminoheptanedioate + 2-Oxoglutarate <=> 2,3,4,5-Tetrahydrodipicolinate + L-Glutamate + H2O (R07613, EC 2.6.1.83). Catalysed by LL-diaminopimelate aminotransferase: CHL1_002003.
  meso-2,6-Diaminoheptanedioate => UDP-N-acetylmuramoyl-L-alanyl-gamma-D-glutamyl-meso-2,6-diaminopimelate. ATP + UDP-N-acetylmuramoyl-L-alanyl-D-glutamate + meso-2,6-Diaminoheptanedioate <=> ADP + Orthophosphate + UDP-N-acetylmuramoyl-L-alanyl-gamma-D-glutamyl-meso-2,6-diaminopimelate (R02788, EC 6.3.2.13). Catalysed by UDP-N-acetylmuramoyl-L-alanyl-D-glutamate--2,6-diaminopimelate ligase: CHL1_002924.
  UDP-N-acetylmuramoyl-L-alanyl-gamma-D-glutamyl-meso-2,6-diaminopimelate => UDP-N-acetylmuramoyl-L-alanyl-D-glutamyl-6-carboxy-L-lysyl-D-alanyl-D-alanine. ATP + UDP-N-acetylmuramoyl-L-alanyl-gamma-D-glutamyl-meso-2,6-diaminopimelate + D-Alanyl-D-alanine <=> ADP + Orthophosphate + UDP-N-acetylmuramoyl-L-alanyl-D-glutamyl-6-carboxy-L-lysyl-D-alanyl-D-alanine (R04617, EC 6.3.2.10). Catalysed by UDP-N-acetylmuramoyl-tripeptide--D-alanyl-D-alanine ligase: CHL1_002816.
  L-Homoserine <=> L-Aspartate 4-semialdehyde. L-Homoserine + NAD+ <=> L-Aspartate 4-semialdehyde + NADH + H+ (R01773, EC 1.1.1.3). Catalysed by homoserine dehydrogenase: CHL1_000257.
  L-Homoserine <=> L-Aspartate 4-semialdehyde. L-Homoserine + NADP+ <=> L-Aspartate 4-semialdehyde + NADPH + H+ (R01775, EC 1.1.1.3). Catalysed by homoserine dehydrogenase: CHL1_000257.
